A KEGG organism pathway
Organism: Propithecus coquereli (Coquerel's sifaka) (Eukaryotes > Animals > Mammals > Primates)
Derived from the reference map by orthology, which does not show that the pathway is active here.

Interactions and regulation (reference wiring, genes placed by orthology):
- PDGFRA activates PIK3CD group (PIK3CD, PIK3CB, PIK3CA, PIK3R1, PIK3R2, PIK3R3) and GRB2.
- GRB2 activates SOS2/SOS1.
- SOS2/SOS1 activates HRAS/KRAS/NRAS.
- HRAS/KRAS/NRAS activates RAF1.
- RAF1 activates MAP2K1/MAP2K2 by phosphorylation.
- MAP2K1/MAP2K2 activates MAPK3/MAPK1 by phosphorylation.
- MAPK3/MAPK1 activates ELK1 and SP1.
- PIK3CD group activates Phosphatidylinositol-3,4,5-trisphosphate.
- Phosphatidylinositol-3,4,5-trisphosphate activates AKT2/AKT1/AKT3.
- AKT2/AKT1/AKT3 activates IKBKG/CHUK/IKBKB by phosphorylation.
- AKT2/AKT1/AKT3 inhibits the complex of TSC2 + TSC1.
- The complex of TSC2 + TSC1 inhibits RHEB.
- RHEB activates MTOR.
- MTOR inhibits EIF4EBP1 by phosphorylation.
- MTOR activates RPS6KB2/RPS6KB1 by phosphorylation.
- IKBKG/CHUK/IKBKB indirectly activates NFKB1/RELA.
- EGFR activates GRB2.
- EGFR indirectly activates PIK3CD group.
- TNF activates TNFRSF1A.
- TNFRSF1A activates the complex of RIPK1 + TRADD + TRAF5 + TRAF2.
- The complex of RIPK1 + TRADD + TRAF5 + TRAF2 activates CHUK/IKBKB/IKBKG.
- CHUK/IKBKB/IKBKG phosphorylates NFKBIA.
- NFKBIA dissociates from NFKB1/RELA.
- NFKB1/RELA induces expression of 105813535 [CCL2], CCL5, CXCL8 and IL6.
- The complex of ITGAV + 105822640 [ITGB3] activates SRC.
- SRC activates RAC1/RAC2/RAC3.
- RAC1/RAC2/RAC3 inhibits RHOA.
- CGAS/105807017 [CGAS] activates Cyclic GMP-AMP.
- Cyclic GMP-AMP activates STING1.
- STING1 activates TBK1.
- TBK1 activates IRF3 by phosphorylation.
- IRF3 induces expression of 105827001 [IFNA] and IFNB1.
- IL1B activates IL1R1.
- IL1R1 indirectly activates CHUK/IKBKB/IKBKG.
- GNB1 group (GNB1, GNB2, GNB3, GNB4, GNB5, GNG2, GNG3, GNG4, GNG5, 105812945 [GNG11]) activates PIK3CD group.
- AKT2/AKT1/AKT3 activates CHUK/IKBKB/IKBKG by phosphorylation.
- GNAQ/GNA11 activates PLCB3 group (PLCB3, PLCB1, PLCB4, PLCB2).
- PLCB3 group activates D-myo-Inositol 1,4,5-trisphosphate and Diacylglycerol.
- D-myo-Inositol 1,4,5-trisphosphate activates ITPR1/ITPR2/ITPR3.
- Calcium cation activates CALML6 group (CALML6, CALML4, CALML3, CALML5, CALM1, CALM2, CALM3).
- CALML6 group binds PPP3CC group (PPP3CC, PPP3CB, PPP3CA, PPP3R1, PPP3R2).
- PPP3CC group activates NFATC1 group (NFATC1, NFATC2, NFATC3, NFATC4) by dephosphorylation.
- NFATC1 group induces expression of CXCL8 and PTGS2.
- PTGS2 indirectly activates Prostaglandin E2.
- Prostaglandin E2 activates PTGER1 group (PTGER1, PTGER2, PTGER3, PTGER4).
- PTGER1 group activates GNAS/105820083 [GNAS], GNAI2 group (GNAI2, GNAI3, GNAI1, GNAO1) and GNB1 group.
- PIK3CD group indirectly activates AKT2/AKT1/AKT3.
- AKT2/AKT1/AKT3 inhibits GSK3B.
- GSK3B inhibits CTNNB1.
- CTNNB1 induces expression of CCND1 and MYC.
- GNAI2 group inhibits ADCY1 group (ADCY1, ADCY2, ADCY3, ADCY4, ADCY5, ADCY6, ADCY7, ADCY8, ADCY9).
- ADCY1 group indirectly activates PRKACB/PRKACA.
- PRKACB/PRKACA indirectly activates CTNNB1.
- GNAS/105820083 [GNAS] activates ADCY1 group.
- GNA12/GNA13 activates ARHGEF1 group (ARHGEF1, ARHGEF11, ARHGEF12, AKAP13).
- ARHGEF1 group activates RHOA.
- RHOA activates ROCK1/ROCK2.
- ROCK1/ROCK2 activates CTNNB1.
- IL6 activates IL6R.
- IL6R activates JAK1.
- JAK1 activates STAT3.
- STAT3 induces expression of CCND1, PTGS2 and VEGFA.
- GNB1 group activates PLCB3 group.
- GNB1 group indirectly activates RHOA.
- RHOA indirectly activates MAP2K6.
- MAP2K6 activates MAPK14 group (MAPK14, MAPK13, MAPK12, MAPK11).
- MAPK14 group indirectly activates CREB1 group (CREB1, ATF2, ATF4, CREB3, CREB3L4, CREB3L3, CREB3L2, CREB3L1, ATF6B, 105807372 [CREB5]).
- CXCL12 activates CXCR4.
- CXCR4 activates GNB1 group.
- PRKACB/PRKACA activates CREB1 group.
- Calcium cation activates PRKCA/PRKCB/PRKCG.
- PRKCA/PRKCB/PRKCG indirectly activates PTK2B.
- PTK2B activates the complex of PTK2 + CRKL/CRK + BCAR1 + 105815054 [PXN].
- IL10RA/IL10RB activates JAK1.
- The complex of TAP1/TAP2 + TAPBP binds the complex of PDIA3 + CALR/105806269 [CALR].
- The complex of PDIA3 + CALR/105806269 [CALR] binds 105817846 [MHC1] group (105817846 [MHC1], 105817910 [MHC1], 105817268 [MHC1], 105817288 [MHC1], 105817290 [MHC1], 105817294 [MHC1]).
- 105817846 [MHC1] group binds B2M.
- CDKN2A inhibits 105812777 [MDM2].
- 105812777 [MDM2] inhibits TP53.
- TP53 induces expression of CDKN1A.
- CDKN1A inhibits the complex of CDK4/CDK6 + CCND1.
- The complex of CDK4/CDK6 + CCND1 phosphorylates RB1.
- RB1 dissociates from E2F1/E2F2/E2F3.
- CCL5 activates CCR1/CCR3/CCR5.
- CDKN2A inhibits the complex of CDK4/CDK6 + CCND1.
- TNFRSF1A binds TRADD.
- TRADD activates FADD.
- FADD activates CASP8.
- CASP8 activates BID and CASP3.
- BID activates BAX and BAK1.
- BAK1 activates 105812509 [CYC] group (105812509 [CYC], 105807375 [CYC], 105815609 [CYC], 105810555 [CYC]).
- 105812509 [CYC] group activates CASP9.
- CASP9 activates CASP3.
- BAX activates 105812509 [CYC] group.
- FASLG activates FAS.
- FAS activates FADD.

Genes:
- PDGFRA (105807665): platelet-derived growth factor receptor alpha [K04363; EC 2.7.10.1]
- PIK3CD (105824997): phosphatidylinositol 4,5-bisphosphate 3-kinase catalytic subunit delta isoform [K00922; EC 2.7.1.153]
- PIK3CB (105826540): phosphatidylinositol 4,5-bisphosphate 3-kinase catalytic subunit beta isoform [K00922; EC 2.7.1.153]
- PIK3CA (105806240): LOW QUALITY PROTEIN: phosphatidylinositol 4,5-bisphosphate 3-kinase catalytic subunit alpha isoform [K00922; EC 2.7.1.153]
- PIK3R1 (105826612): phosphatidylinositol 3-kinase regulatory subunit alpha isoform X1 [K02649]
- PIK3R2 (105818191): phosphatidylinositol 3-kinase regulatory subunit beta [K02649]
- PIK3R3 (105814042): phosphatidylinositol 3-kinase regulatory subunit gamma [K02649]
- AKT2 (105820591): RAC-beta serine/threonine-protein kinase [K04456; EC 2.7.11.1]
- AKT1 (105812606): RAC-alpha serine/threonine-protein kinase [K04456; EC 2.7.11.1]
- AKT3 (105810397): RAC-gamma serine/threonine-protein kinase isoform X1 [K04456; EC 2.7.11.1]
- TSC1 (105806636): hamartin [K07206]
- TSC2 (105813061): tuberin isoform X1 [K07207]
- RHEB (105824616): GTP-binding protein Rheb [K07208]
- MTOR (105824883): serine/threonine-protein kinase mTOR [K07203; EC 2.7.11.1]
- EIF4EBP1 (105815840): eukaryotic translation initiation factor 4E-binding protein 1 [K07205]
- RPS6KB2 (105827360): ribosomal protein S6 kinase beta-2 [K04688; EC 2.7.11.1]
- RPS6KB1 (105813657): ribosomal protein S6 kinase beta-1 [K04688; EC 2.7.11.1]
- CHUK (105824261): inhibitor of nuclear factor kappa-B kinase subunit alpha [K04467; EC 2.7.11.10]
- IKBKB (105819687): inhibitor of nuclear factor kappa-B kinase subunit beta isoform X1 [K07209; EC 2.7.11.10]
- IKBKG (105824538): NF-kappa-B essential modulator isoform X1 [K07210]
- NFKB1 (105819191): nuclear factor NF-kappa-B p105 subunit isoform X1 [K02580]
- RELA (105827383): transcription factor p65 isoform X1 [K04735]
- EGFR (105813943): epidermal growth factor receptor isoform X1 [K04361; EC 2.7.10.1]
- GRB2 (105824793): growth factor receptor-bound protein 2 [K04364]
- SOS2 (105825853): son of sevenless homolog 2 [K03099]
- SOS1 (105818006): son of sevenless homolog 1 [K03099]
- HRAS (105816561): GTPase HRas isoform X1 [K02833]
- KRAS (105807545): GTPase KRas [K07827]
- NRAS (105810591): GTPase NRas [K07828]
- RAF1 (105819002): RAF proto-oncogene serine/threonine-protein kinase isoform X1 [K04366; EC 2.7.11.1]
- MAP2K1 (105810783): dual specificity mitogen-activated protein kinase kinase 1 [K04368; EC 2.7.12.2]
- MAP2K2 (105811965): dual specificity mitogen-activated protein kinase kinase 2 [K04369; EC 2.7.12.2]
- MAPK3 (105823104): mitogen-activated protein kinase 3 [K04371; EC 2.7.11.24]
- MAPK1 (105810199): mitogen-activated protein kinase 1 [K04371; EC 2.7.11.24]
- ELK1 (105816821): ETS domain-containing protein Elk-1 isoform X1 [K04375]
- SP1 (105818043): transcription factor Sp1 isoform X1 [K04684]
- ITGAV (105825770): integrin alpha-V isoform X1 [K06487]
- 105822640: integrin beta-3-like [K06493]
- SRC (105822028): proto-oncogene tyrosine-protein kinase Src [K05704; EC 2.7.10.2]
- RAC1 (105805988): ras-related C3 botulinum toxin substrate 1 isoform X1 [K04392]
- RAC2 (105805204): ras-related C3 botulinum toxin substrate 2 [K07860]
- RAC3 (105820016): ras-related C3 botulinum toxin substrate 3 [K07861]
- RHOA (105819379): transforming protein RhoA [K04513]
- 105807017: cyclic GMP-AMP synthase-like [K17834; EC 2.7.7.86]
- CGAS (105811756): cyclic GMP-AMP synthase [K17834; EC 2.7.7.86]
- STING1 (105812006): stimulator of interferon genes protein isoform X1 [K12654]
- TBK1 (105824183): serine/threonine-protein kinase TBK1 [K05410; EC 2.7.11.10]
- IRF3 (105809375): interferon regulatory factor 3 [K05411]
- 105827001: interferon alpha [K05414]
- IFNB1 (105827006): interferon beta [K05415]
- TNF (105817905): tumor necrosis factor isoform X1 [K03156]
- TNFRSF1A (105805081): tumor necrosis factor receptor superfamily member 1A [K03158]
- RIPK1 (105816051): receptor-interacting serine/threonine-protein kinase 1 [K02861; EC 2.7.11.1]
- TRADD (105823400): tumor necrosis factor receptor type 1-associated DEATH domain protein [K03171]
- TRAF5 (105805435): TNF receptor-associated factor 5 [K09849]
- TRAF2 (105818690): TNF receptor-associated factor 2 [K03173; EC 2.3.2.27]
- IL1B (105820326): interleukin-1 beta [K04519]
- IL1R1 (105808263): interleukin-1 receptor type 1 [K04386]
- NFKBIA (105821530): NF-kappa-B inhibitor alpha [K04734]
- 105813535: C-C motif chemokine 2 [K14624]
- CCL5 (105813849): C-C motif chemokine 5 [K12499]
- CXCL8 (105822820): interleukin-8 [K10030]
- IL6 (105822445): interleukin-6 [K05405]
- GNB1 (105820912): guanine nucleotide-binding protein G(I)/G(S)/G(T) subunit beta-1 [K04536]
- GNB2 (105806018): guanine nucleotide-binding protein G(I)/G(S)/G(T) subunit beta-2 [K04537]
- GNB3 (105805044): guanine nucleotide-binding protein G(I)/G(S)/G(T) subunit beta-3 isoform X1 [K07825]
- GNB4 (105806301): guanine nucleotide-binding protein subunit beta-4 [K04538]
- GNB5 (105821386): guanine nucleotide-binding protein subunit beta-5 [K04539]
- GNG2 (105825893): guanine nucleotide-binding protein G(I)/G(S)/G(O) subunit gamma-2 [K07826]
- GNG3 (105827172): guanine nucleotide-binding protein G(I)/G(S)/G(O) subunit gamma-3 [K04540]
- GNG4 (105823098): guanine nucleotide-binding protein G(I)/G(S)/G(O) subunit gamma-4 [K04541]
- GNG5 (105819816): guanine nucleotide-binding protein G(I)/G(S)/G(O) subunit gamma-5 [K04542]
- 105812945: guanine nucleotide-binding protein G(I)/G(S)/G(O) subunit gamma-11 [K04546]
- GNAQ (105815495): guanine nucleotide-binding protein G(q) subunit alpha [K04634]
- GNA11 (105811873): guanine nucleotide-binding protein subunit alpha-11 [K04635]
- PLCB3 (105827297): 1-phosphatidylinositol 4,5-bisphosphate phosphodiesterase beta-3 isoform X1 [K05858; EC 3.1.4.11]
- PLCB1 (105806167): LOW QUALITY PROTEIN: 1-phosphatidylinositol 4,5-bisphosphate phosphodiesterase beta-1 [K05858; EC 3.1.4.11]
- PLCB4 (105806182): 1-phosphatidylinositol 4,5-bisphosphate phosphodiesterase beta-4 isoform X1 [K05858; EC 3.1.4.11]
- PLCB2 (105814456): 1-phosphatidylinositol 4,5-bisphosphate phosphodiesterase beta-2 [K05858; EC 3.1.4.11]
- ITPR1 (105812706): inositol 1,4,5-trisphosphate receptor type 1 isoform X1 [K04958]
- ITPR2 (105807599): inositol 1,4,5-trisphosphate receptor type 2 [K04959]
- ITPR3 (105821681): inositol 1,4,5-trisphosphate receptor type 3 [K04960]
- CALML6 (105820913): LOW QUALITY PROTEIN: calmodulin-like protein 6 [K02183]
- CALML4 (105826829): calmodulin-like protein 4 isoform X1 [K02183]
- CALML3 (105826912): calmodulin-like protein 3 [K02183]
- CALML5 (105826917): calmodulin-like protein 5 [K02183]
- CALM1 (105807119): calmodulin [K02183]
- CALM2 (105805895): calmodulin [K02183]
- CALM3 (105817634): calmodulin [K02183]
- PPP3CC (105825283): serine/threonine-protein phosphatase 2B catalytic subunit gamma isoform [K04348; EC 3.1.3.16]
- PPP3CB (105825498): serine/threonine-protein phosphatase 2B catalytic subunit beta isoform isoform X1 [K04348; EC 3.1.3.16]
- PPP3CA (105821611): serine/threonine-protein phosphatase 2B catalytic subunit alpha isoform [K04348; EC 3.1.3.16]
- PPP3R1 (105812112): calcineurin subunit B type 1 [K06268]
- PPP3R2 (105805391): calcineurin subunit B type 2 [K06268]
- NFATC1 (105821171): nuclear factor of activated T-cells, cytoplasmic 1 isoform X1 [K04446]
- NFATC2 (105820432): nuclear factor of activated T-cells, cytoplasmic 2 isoform X1 [K17332]
- NFATC3 (105823351): nuclear factor of activated T-cells, cytoplasmic 3 [K17333]
- NFATC4 (105812762): nuclear factor of activated T-cells, cytoplasmic 4 isoform X1 [K17334]
- PTGS2 (105813187): prostaglandin G/H synthase 2 [K11987; EC 1.14.99.1]
- GNAI2 (105821123): guanine nucleotide-binding protein G(i) subunit alpha-2 isoform X1 [K04630]
- GNAI3 (105813715): guanine nucleotide-binding protein G(k) subunit alpha [K04630]
- GNAI1 (105815218): guanine nucleotide-binding protein G(i) subunit alpha-1 isoform X1 [K04630]
- GNAO1 (105820872): guanine nucleotide-binding protein G(o) subunit alpha isoform X1 [K04534]
- ADCY1 (105812499): adenylate cyclase type 1 [K08041; EC 4.6.1.1]
- ADCY2 (105821322): adenylate cyclase type 2 [K08042; EC 4.6.1.1]
- ADCY3 (105816960): adenylate cyclase type 3 [K08043; EC 4.6.1.1]
- ADCY4 (105812764): adenylate cyclase type 4 [K08044; EC 4.6.1.1]
- ADCY5 (105808688): adenylate cyclase type 5 [K08045; EC 4.6.1.1]
- ADCY6 (105818188): adenylate cyclase type 6 [K08046; EC 4.6.1.1]
- ADCY7 (105808848): adenylate cyclase type 7 [K08047; EC 4.6.1.1]
- ADCY8 (105813348): adenylate cyclase type 8 isoform X1 [K08048; EC 4.6.1.1]
- ADCY9 (105813177): adenylate cyclase type 9 isoform X1 [K08049; EC 4.6.1.1]
- PRKACB (105823839): cAMP-dependent protein kinase catalytic subunit beta isoform X1 [K04345; EC 2.7.11.11]
- PRKACA (105807940): cAMP-dependent protein kinase catalytic subunit alpha isoform X1 [K04345; EC 2.7.11.11]
- 105813852: C-C motif chemokine 3 [K05408]
- 105813862: C-C motif chemokine 3 [K05408]
- CCL4 (105813847): C-C motif chemokine 4 [K12964]
- CX3CL1 (105820857): fractalkine [K05508]
- GNA12 (105806081): guanine nucleotide-binding protein subunit alpha-12 [K04346]
- GNA13 (105824802): guanine nucleotide-binding protein subunit alpha-13 [K04639]
- ARHGEF1 (105817609): rho guanine nucleotide exchange factor 1 isoform X1 [K12330]
- ARHGEF11 (105821992): rho guanine nucleotide exchange factor 11 isoform X1 [K12331]
- ARHGEF12 (105810828): LOW QUALITY PROTEIN: rho guanine nucleotide exchange factor 12 [K07532]
- AKAP13 (105809820): A-kinase anchor protein 13 [K16529]
- ROCK1 (105816606): rho-associated protein kinase 1 [K04514; EC 2.7.11.39]
- ROCK2 (105814034): rho-associated protein kinase 2 [K17388; EC 2.7.11.39]
- CTNNB1 (105825335): catenin beta-1 [K02105]
- PTGER1 (105807898): prostaglandin E2 receptor EP1 subtype [K04258]
- PTGER2 (105825872): prostaglandin E2 receptor EP2 subtype [K04259]
- PTGER3 (105806725): prostaglandin E2 receptor EP3 subtype isoform X1 [K04260]
- PTGER4 (105814843): prostaglandin E2 receptor EP4 subtype [K04261]
- 105820083: neuroendocrine secretory protein 55-like [K04632]
- GNAS (105820084): guanine nucleotide-binding protein G(s) subunit alpha isoforms XLas isoform X1 [K04632]
- GSK3B (105806400): glycogen synthase kinase-3 beta [K03083; EC 2.7.11.26]
- CCND1 (105827423): G1/S-specific cyclin-D1 isoform X1 [K04503]
- MYC (105811323): myc proto-oncogene protein [K04377]
- IL6R (105821988): interleukin-6 receptor subunit alpha isoform X1 [K05055]
- JAK1 (105806352): tyrosine-protein kinase JAK1 [K11217; EC 2.7.10.2]
- STAT3 (105820249): signal transducer and activator of transcription 3 isoform X1 [K04692]
- VEGFA (105807498): vascular endothelial growth factor A [K05448]
- MAP2K6 (105824710): dual specificity mitogen-activated protein kinase kinase 6 [K04433; EC 2.7.12.2]
- MAPK14 (105812191): mitogen-activated protein kinase 14 [K04441; EC 2.7.11.24]
- MAPK13 (105812227): mitogen-activated protein kinase 13 [K04441; EC 2.7.11.24]
- MAPK12 (105813949): mitogen-activated protein kinase 12 [K04441; EC 2.7.11.24]
- MAPK11 (105813961): mitogen-activated protein kinase 11 isoform X1 [K04441; EC 2.7.11.24]
- CREB1 (105823945): cyclic AMP-responsive element-binding protein 1 [K05870]
- ATF2 (105815570): cyclic AMP-dependent transcription factor ATF-2 isoform X1 [K04450]
- ATF4 (105805232): cyclic AMP-dependent transcription factor ATF-4 [K04374]
- CREB3 (105820021): cyclic AMP-responsive element-binding protein 3 [K09048]
- CREB3L4 (105821904): cyclic AMP-responsive element-binding protein 3-like protein 4 [K09048]
- CREB3L3 (105811984): cyclic AMP-responsive element-binding protein 3-like protein 3 [K09048]
- CREB3L2 (105809025): cyclic AMP-responsive element-binding protein 3-like protein 2 [K09048]
- CREB3L1 (105811104): cyclic AMP-responsive element-binding protein 3-like protein 1 [K09048]
- 105807372: cyclic AMP-responsive element-binding protein 5 isoform X1 [K09047]
- ATF6B (105817861): cyclic AMP-dependent transcription factor ATF-6 beta isoform X1 [K09049]
- CXCL12 (105818048): stromal cell-derived factor 1 isoform X1 [K10031]
- CXCR4 (105815381): C-X-C chemokine receptor type 4 isoform X1 [K04189]
- PRKCA (105820421): protein kinase C alpha type [K02677; EC 2.7.11.13]
- PRKCB (105810946): protein kinase C beta type isoform X1 [K19662; EC 2.7.11.13]
- PRKCG (105809569): protein kinase C gamma type [K19663; EC 2.7.11.13]
- PTK2B (105825274): protein-tyrosine kinase 2-beta [K05871; EC 2.7.10.2]
- PTK2 (105813423): focal adhesion kinase 1 [K05725; EC 2.7.10.2]
- BCAR1 (105808008): breast cancer anti-estrogen resistance protein 1 isoform X1 [K05726]
- CRKL (105822386): crk-like protein [K04438]
- CRK (105817361): adapter molecule crk isoform X1 [K04438]
- 105815054: paxillin [K05760]
- IL10RA (105819254): interleukin-10 receptor subunit alpha isoform X1 [K05134]
- IL10RB (105820834): interleukin-10 receptor subunit beta isoform X1 [K05135]
- CXCR2 (105808764): C-X-C chemokine receptor type 2 [K05050]
- 105808775: C-X-C chemokine receptor type 2-like [K05050]
- 105808778: C-X-C chemokine receptor type 2-like [K05050]
- CCR1 (105804907): C-C chemokine receptor type 1 [K04176]
- CCR3 (105817505): C-C chemokine receptor type 3 [K04178]
- CCR5 (105805826): C-C chemokine receptor type 5 [K04180]
- TAP1 (105824378): antigen peptide transporter 1 [K05653; EC 7.4.2.14]
- TAP2 (105824379): antigen peptide transporter 2 isoform X1 [K05654; EC 7.4.2.14]
- TAPBP (105821685): tapasin [K08058]
- PDIA3 (105814384): protein disulfide-isomerase A3 [K08056; EC 5.3.4.1]
- 105806269: calreticulin [K08057]
- CALR (105807890): calreticulin [K08057]
- 105817846: HLA class I histocompatibility antigen, B-8 alpha chain-like [K06751]
- 105817910: HLA class I histocompatibility antigen, B-46 alpha chain-like [K06751]
- 105817268: patr class I histocompatibility antigen, A-108 alpha chain-like [K06751]
- 105817288: HLA class I histocompatibility antigen, B-14 alpha chain-like isoform X1 [K06751]
- 105817290: patr class I histocompatibility antigen, A-126 alpha chain-like isoform X1 [K06751]
- 105817294: HLA class I histocompatibility antigen, B-41 alpha chain-like [K06751]
- B2M (105814533): beta-2-microglobulin [K08055]
- CDKN2A (105827003): cyclin-dependent kinase inhibitor 2A [K06621]
- 105812777: E3 ubiquitin-protein ligase Mdm2 [K06643; EC 2.3.2.27]
- TP53 (105819395): cellular tumor antigen p53 [K04451]
- CDKN1A (105812249): cyclin-dependent kinase inhibitor 1 [K06625]
- CDK4 (105816738): cyclin-dependent kinase 4 [K02089; EC 2.7.11.22]
- CDK6 (105820132): cyclin-dependent kinase 6 [K02091; EC 2.7.11.22]
- RB1 (105813707): retinoblastoma-associated protein [K06618]
- E2F1 (105804948): transcription factor E2F1 [K17454]
- E2F2 (105815699): transcription factor E2F2 [K09389]
- E2F3 (105805737): transcription factor E2F3 isoform X1 [K06620]
- FASLG (105821114): tumor necrosis factor ligand superfamily member 6 isoform X1 [K04389]
- FAS (105822691): tumor necrosis factor receptor superfamily member 6 [K04390]
- FADD (105827473): FAS-associated death domain protein [K02373]
- CASP8 (105819477): caspase-8 [K04398; EC 3.4.22.61]
- BID (105815816): BH3-interacting domain death agonist [K04726]
- BAX (105809316): apoptosis regulator BAX [K02159]
- BAK1 (105821684): bcl-2 homologous antagonist/killer isoform X1 [K14021]
- 105812509: cytochrome c [K08738]
- 105807375: cytochrome c [K08738]
- 105815609: cytochrome c [K08738]
- 105810555: cytochrome c [K08738]
- CASP9 (105825008): caspase-9 [K04399; EC 3.4.22.62]
- CASP3 (105810111): caspase-3 [K02187; EC 3.4.22.56]

Compounds on the reference map, across all species:
Calcium cation; Diacylglycerol; Prostaglandin E2; D-myo-Inositol 1,4,5-trisphosphate; Phosphatidylinositol-3,4,5-trisphosphate; Cyclic GMP-AMP

This pathway is Human cytomegalovirus infection - Propithecus coquereli (Coquerel's sifaka).
KEGG pathway pcoq05163
Class: Human Diseases > Infectious disease: viral

Human cytomegalovirus (HCMV) is an enveloped, double-stranded DNA virus that is a member of beta-herpesvirus family. HCMV is best known for causing significant morbidity and mortality in immunocompromised populations. As with other herpesviruses, HCMV gB and gH/gL envelope glycoproteins are essential for virus entry. HCMV gB could activate the PDGFRA, and induce activation of the oncogenic PI3-K/AKT pathway. Though it is unlikely that HCMV by itself can act as an oncogenic factor, HCMV may have an oncomodulatory role, to catalyze an oncogenic process that has already been initiated. US28, one of the four HCMV-encoded vGPCRs (US27, US28, UL33 and UL78), also has a specific role in the oncomodulatory properties. In addition, HCMV has developed numerous mechanisms for manipulating the host immune system. The virally encoded US2, US3, US6 and US11 gene products all interfere with major histocompatibility complex (MHC) class I antigen presentation. HCMV encodes several immediate early (IE) antiapoptotic proteins (IE1, IE2, vMIA and vICA). These proteins might avoid immune clearance of infected tumor cells by cytotoxic lymphocytes and NK cells.

Related pathways:
- Arachidonic acid metabolism; Proteasome; MAPK signaling pathway; NF-kappa B signaling pathway; Cell cycle; mTOR signaling pathway; PI3K-Akt signaling pathway; Apoptosis; Antigen processing and presentation; Cytosolic DNA-sensing pathway; JAK-STAT signaling pathway; TNF signaling pathway; Regulation of actin cytoskeleton
